# LOC107811321 targets

Organism: Nicotiana tabacum
Source: PlantRegMap

Genes with the motif in their promoter (839):
LOC107758921, LOC107758942, LOC107759010, LOC107759078, LOC107759211, LOC107759258, LOC107759524, LOC107759576, LOC107759629, LOC107759736, LOC107760116, LOC107760130, LOC107760143, LOC107760221, LOC107760324, LOC107760336, LOC107760340, LOC107760410, LOC107760639, LOC107760667, LOC107760775, LOC107760832, LOC107760899, LOC107760938, LOC107761004,
LOC107761025, LOC107761080, LOC107761100, LOC107761224, LOC107761372, LOC107761462, LOC107761631, LOC107761692, LOC107761778, LOC107761869, LOC107761918, LOC107761952, LOC107761966, LOC107761978, LOC107761987, LOC107762014, LOC107762054, LOC107762110, LOC107762346, LOC107762530, LOC107762640, LOC107762674, LOC107762723, LOC107762761, LOC107762854,
LOC107762932, LOC107762988, LOC107763014, LOC107763204, LOC107763476, LOC107763584, LOC107763587, LOC107763940, LOC107764097, LOC107764205, LOC107764320, LOC107764405, LOC107764477, LOC107764642, LOC107764646, LOC107764647, LOC107764796, LOC107764897, LOC107764999, LOC107765074, LOC107765096, LOC107765301, LOC107765581, LOC107765864, LOC107765909,
LOC107765920, LOC107765987, LOC107766044, LOC107766087, LOC107766189, LOC107766191, LOC107766193, LOC107766235, LOC107766318, LOC107766392, LOC107766448, LOC107766511, LOC107766512, LOC107766600, LOC107766661, LOC107766725, LOC107766809, LOC107766817, LOC107766868, LOC107766910, LOC107766942, LOC107767010, LOC107767064, LOC107767066, LOC107767151,
LOC107767339, LOC107767546, LOC107767600, LOC107767864, LOC107768036, LOC107768072, LOC107768080, LOC107768141, LOC107768183, LOC107768217, LOC107768410, LOC107768411, LOC107768413, LOC107768445, LOC107768493, LOC107768584, LOC107768640, LOC107768664, LOC107768676, LOC107768989, LOC107768992, LOC107768993, LOC107768998, LOC107769040, LOC107769181,
LOC107769360, LOC107769552, LOC107769560, LOC107769671, LOC107769730, LOC107769890, LOC107769922, LOC107769931, LOC107770004, LOC107770035, LOC107770207, LOC107770208, LOC107770372, LOC107770388, LOC107770521, LOC107770572, LOC107770614, LOC107770659, LOC107770765, LOC107770854, LOC107771059, LOC107771082, LOC107771084, LOC107771164, LOC107771167,
LOC107771184, LOC107771276, LOC107771303, LOC107771360, LOC107771543, LOC107771595, LOC107771733, LOC107771746, LOC107771880, LOC107771911, LOC107772091, LOC107772161, LOC107772259, LOC107772319, LOC107772464, LOC107772633, LOC107772701, LOC107772793, LOC107773039, LOC107773121, LOC107773300, LOC107773303, LOC107773382, LOC107773573, LOC107773619,
LOC107773934, LOC107774172, LOC107774361, LOC107774729, LOC107774992, LOC107775035, LOC107775090, LOC107775125, LOC107775335, LOC107775368, LOC107775377, LOC107775459, LOC107775571, LOC107775615, LOC107775620, LOC107775623, LOC107775753, LOC107775864, LOC107775881, LOC107775968, LOC107775980, LOC107775990, LOC107776122, LOC107776300, LOC107776391,
LOC107776441, LOC107776447, LOC107776525, LOC107776624, LOC107777002, LOC107777214, LOC107777235, LOC107777252, LOC107777347, LOC107777371, LOC107777406, LOC107777424, LOC107777489, LOC107777569, LOC107778005, LOC107778081, LOC107778199, LOC107778250, LOC107778328, LOC107778425, LOC107778492, LOC107778649, LOC107778803, LOC107778808, LOC107778830,
LOC107778862, LOC107779306, LOC107779335, LOC107779719, LOC107779745, LOC107779786, LOC107779795, LOC107779868, LOC107779978, LOC107780023, LOC107780046, LOC107780093, LOC107780156, LOC107780178, LOC107780442, LOC107780682, LOC107780956, LOC107781022, LOC107781032, LOC107781210, LOC107781272, LOC107781317, LOC107781424, LOC107781456, LOC107781574,
LOC107781703, LOC107781725, LOC107781822, LOC107781863, LOC107782382, LOC107782568, LOC107782802, LOC107782879, LOC107782931, LOC107782945, LOC107782963, LOC107783124, LOC107783166, LOC107783278, LOC107783382, LOC107783383, LOC107783631, LOC107783843, LOC107783867, LOC107783884, LOC107783949, LOC107783980, LOC107784082, LOC107784105, LOC107784453,
LOC107784476, LOC107784498, LOC107784501, LOC107784506, LOC107784533, LOC107784673, LOC107784683, LOC107784836, LOC107784850, LOC107784861, LOC107784975, LOC107785067, LOC107785139, LOC107785254, LOC107785352, LOC107785495, LOC107785555, LOC107785619, LOC107785721, LOC107785797, LOC107785826, LOC107785914, LOC107785970, LOC107785989, LOC107786058,
LOC107786084, LOC107786135, LOC107786155, LOC107786360, LOC107786389, LOC107786401, LOC107786495, LOC107786644, LOC107786706, LOC107786799, LOC107786959, LOC107787062, LOC107787121, LOC107787216, LOC107787281, LOC107787285, LOC107787288, LOC107787404, LOC107787450, LOC107787910, LOC107787912, LOC107788053, LOC107788089, LOC107788135, LOC107788210,
LOC107788218, LOC107788230, LOC107788233, LOC107788235, LOC107788290, LOC107788298, LOC107788371, LOC107788515, LOC107788520, LOC107788545, LOC107788774, LOC107788794, LOC107788816, LOC107788961, LOC107788981, LOC107789032, LOC107789034, LOC107789119, LOC107789330, LOC107789552, LOC107789756, LOC107789839, LOC107789900, LOC107789949, LOC107789956,
LOC107790001, LOC107790027, LOC107790056, LOC107790105, LOC107790108, LOC107790308, LOC107790320, LOC107790330, LOC107790343, LOC107790467, LOC107790541, LOC107790551, LOC107790633, LOC107790644, LOC107790681, LOC107790814, LOC107790878, LOC107790964, LOC107790994, LOC107791138, LOC107791152, LOC107791165, LOC107791321, LOC107791425, LOC107791744,
LOC107791747, LOC107791748, LOC107791811, LOC107792178, LOC107792225, LOC107792406, LOC107792657, LOC107792826, LOC107792874, LOC107792902, LOC107792959, LOC107793171, LOC107793232, LOC107793311, LOC107793408, LOC107793549, LOC107793564, LOC107793573, LOC107793590, LOC107793638, LOC107793761, LOC107793887, LOC107793891, LOC107793993, LOC107794033,
LOC107794104, LOC107794113, LOC107794134, LOC107794317, LOC107794549, LOC107794742, LOC107794781, LOC107794823, LOC107794976, LOC107795001, LOC107795048, LOC107795065, LOC107795090, LOC107795098, LOC107795405, LOC107795654, LOC107795701, LOC107795713, LOC107795735, LOC107795784, LOC107795830, LOC107795889, LOC107795937, LOC107796069, LOC107796092,
LOC107796226, LOC107796257, LOC107796301, LOC107796439, LOC107796704, LOC107796846, LOC107796934, LOC107796987, LOC107797087, LOC107797098, LOC107797170, LOC107797268, LOC107797315, LOC107797459, LOC107797561, LOC107797659, LOC107797752, LOC107797757, LOC107797805, LOC107797911, LOC107797969, LOC107798078, LOC107798181, LOC107798190, LOC107798251,
LOC107798380, LOC107798661, LOC107798974, LOC107799006, LOC107799016, LOC107799172, LOC107799180, LOC107799375, LOC107799427, LOC107799546, LOC107799715, LOC107799749, LOC107799831, LOC107799853, LOC107799881, LOC107799939, LOC107800193, LOC107800330, LOC107800336, LOC107800352, LOC107800698, LOC107800783, LOC107800795, LOC107800806, LOC107800874,
LOC107800983, LOC107801167, LOC107801436, LOC107801802, LOC107801827, LOC107801862, LOC107801909, LOC107801922, LOC107801938, LOC107802048, LOC107802377, LOC107802445, LOC107802522, LOC107802599, LOC107802779, LOC107802869, LOC107802960, LOC107803065, LOC107803096, LOC107803241, LOC107803262, LOC107803269, LOC107803320, LOC107803361, LOC107803387,
LOC107803616, LOC107803648, LOC107803892, LOC107803984, LOC107804118, LOC107804217, LOC107804407, LOC107804558, LOC107804602, LOC107804654, LOC107804709, LOC107804839, LOC107804874, LOC107804935, LOC107804995, LOC107805027, LOC107805273, LOC107805314, LOC107805323, LOC107805420, LOC107805624, LOC107805634, LOC107805646, LOC107805729, LOC107805765,
LOC107805848, LOC107805938, LOC107805984, LOC107805999, LOC107806034, LOC107806109, LOC107806136, LOC107806137, LOC107806185, LOC107806237, LOC107806263, LOC107806335, LOC107806391, LOC107806404, LOC107806531, LOC107806833, LOC107806846, LOC107806873, LOC107807078, LOC107807259, LOC107807358, LOC107807405, LOC107807498, LOC107807664, LOC107807693,
LOC107807726, LOC107807899, LOC107807911, LOC107808069, LOC107808111, LOC107808113, LOC107808170, LOC107808410, LOC107808418, LOC107808489, LOC107808526, LOC107808539, LOC107808782, LOC107808800, LOC107808821, LOC107809034, LOC107809113, LOC107809139, LOC107809156, LOC107809163, LOC107809423, LOC107809518, LOC107809613, LOC107809821, LOC107810049,
LOC107810123, LOC107810248, LOC107810302, LOC107810489, LOC107810495, LOC107810614, LOC107810649, LOC107810680, LOC107810697, LOC107810796, LOC107810814, LOC107810867, LOC107810986, LOC107811039, LOC107811084, LOC107811134, LOC107811418, LOC107811479, LOC107811480, LOC107811525, LOC107811541, LOC107811573, LOC107811614, LOC107811616, LOC107811631,
LOC107811640, LOC107811659, LOC107811791, LOC107811808, LOC107811902, LOC107812146, LOC107812264, LOC107812397, LOC107812431, LOC107812485, LOC107812555, LOC107812686, LOC107812829, LOC107812886, LOC107812973, LOC107813094, LOC107813179, LOC107813291, LOC107813390, LOC107813594, LOC107813713, LOC107813773, LOC107813782, LOC107813840, LOC107813929,
LOC107814151, LOC107814424, LOC107814505, LOC107814620, LOC107814622, LOC107814704, LOC107814716, LOC107814938, LOC107815125, LOC107815468, LOC107815502, LOC107815909, LOC107815952, LOC107816021, LOC107816128, LOC107816129, LOC107816156, LOC107816192, LOC107816217, LOC107816298, LOC107816442, LOC107816702, LOC107816748, LOC107816788, LOC107816790,
LOC107816871, LOC107817108, LOC107817150, LOC107817507, LOC107817551, LOC107817553, LOC107817604, LOC107817662, LOC107817757, LOC107817766, LOC107817812, LOC107817842, LOC107817892, LOC107817947, LOC107818030, LOC107818097, LOC107818303, LOC107818340, LOC107818387, LOC107818465, LOC107818498, LOC107818503, LOC107818532, LOC107818623, LOC107818827,
LOC107818838, LOC107818897, LOC107819019, LOC107819068, LOC107819076, LOC107819174, LOC107819225, LOC107819335, LOC107819358, LOC107819375, LOC107819420, LOC107819464, LOC107819665, LOC107819915, LOC107820084, LOC107820260, LOC107820347, LOC107820497, LOC107820531, LOC107820727, LOC107820777, LOC107820915, LOC107820961, LOC107821072, LOC107821165,
LOC107821174, LOC107821232, LOC107821447, LOC107821540, LOC107821774, LOC107821827, LOC107821991, LOC107822054, LOC107822162, LOC107822197, LOC107822220, LOC107822369, LOC107822373, LOC107822445, LOC107822448, LOC107822480, LOC107822630, LOC107822808, LOC107822828, LOC107822978, LOC107823035, LOC107823409, LOC107823507, LOC107823626, LOC107823909,
LOC107824056, LOC107824127, LOC107824462, LOC107824526, LOC107824717, LOC107824732, LOC107824775, LOC107824872, LOC107825232, LOC107825324, LOC107825402, LOC107825479, LOC107825631, LOC107825788, LOC107825812, LOC107825829, LOC107825907, LOC107825981, LOC107826027, LOC107826085, LOC107826092, LOC107826202, LOC107826225, LOC107826424, LOC107826540,
LOC107826549, LOC107826557, LOC107826743, LOC107826771, LOC107826903, LOC107826971, LOC107827070, LOC107827168, LOC107827188, LOC107827482, LOC107827545, LOC107827757, LOC107827878, LOC107827923, LOC107827925, LOC107828004, LOC107828017, LOC107828021, LOC107828054, LOC107828101, LOC107828233, LOC107828285, LOC107828348, LOC107828398, LOC107828399,
LOC107828586, LOC107828745, LOC107828761, LOC107828999, LOC107829022, LOC107829116, LOC107829120, LOC107829130, LOC107829417, LOC107829467, LOC107829534, LOC107829873, LOC107829996, LOC107830154, LOC107830155, LOC107830157, LOC107830175, LOC107830190, LOC107830304, LOC107830366, LOC107830406, LOC107830438, LOC107830464, LOC107830511, LOC107830680,
LOC107830761, LOC107830766, LOC107830885, LOC107830926, LOC107830993, LOC107831040, LOC107831156, LOC107831198, LOC107831296, LOC107831364, LOC107831583, LOC107831619, LOC107831785, LOC107831882, LOC107831979, LOC107832044, LOC107832056, LOC107832058, LOC107832139, LOC107832204, LOC107832561, LOC107832662, LOC107832758, LOC107832770, LOC107832793,
nad7, orf112c, orf121b, orf121c, orf143, TRNAD-GUC, TRNAE-UUC, TRNAF-GAA, TRNAG-UCC, TRNAI-AAU, TRNAK-CUU, TRNAQ-UUG, TRNAS-AGA, trnE(uuc)
